Pathway: Phosphotransferase system (PTS) - Mycolicibacterium chitae
KEGG pathway mcht02060
Organism: Mycolicibacterium chitae (Prokaryotes > Bacteria > Actinomycetota > Mycolicibacterium)
Genes are placed on KEGG's reference pathway by orthology. The organism may not use every step.
Class: Environmental Information Processing > Membrane transport

[Interactions and regulation (reference wiring, genes placed by orthology)]
* ptsI activates MCHIJ_08410 [ptsH] by phosphorylation.
* MCHIJ_08410 [ptsH] activates MCHIJ_46240 [mtlA] and the complex of ulaA + MCHIJ_51430 [ulaC] by phosphorylation.
* MCHIJ_46240 [mtlA] is linked to D-Mannitol 1-phosphate (relation type not given).
* The complex of ulaA + MCHIJ_51430 [ulaC] is linked to L-Ascorbate 6-phosphate (relation type not given).
* MCHIJ_08410 [ptsH] activates MCHIJ_08400 [fruA] by phosphorylation.
* fruK is linked to beta-D-Fructose 1,6-bisphosphate (relation type not given).
* Mannitol is linked to MCHIJ_46240 [mtlA] (relation type not given).
* Ascorbate is linked to the complex of ulaA + MCHIJ_51430 [ulaC] (relation type not given).

[Genes]
* ptsI (MCHIJ_08370): phosphoenolpyruvate-protein phosphotransferase [K08483; EC 2.7.3.9]
* MCHIJ_08410: phosphocarrier protein HPr [K02784]
* MCHIJ_46240: PTS mannose transporter subunit IIA [K02800; EC 2.7.1.197]
* MCHIJ_51430: PTS sugar transporter [K02821; EC 2.7.1.194]
* ulaA (MCHIJ_51440): PTS ascorbate transporter subunit IIC [K03475]
* MCHIJ_08400: PTS lactose transporter subunit IIC [K02770; EC 2.7.1.202]
* fruK (MCHIJ_13640): 1-phosphofructokinase [K00882; EC 2.7.1.56]
